L-arginine biosynthesis in Sorangium cellulosum So ce56

Class: Amino-acid biosynthesis. Proteins placed by automatic annotation (unreviewed entries).

Sub-pathway: N(2)-acetyl-L-ornithine from L-glutamate
Step 1 of 4: amino-acid N-acetyltransferase (EC 2.3.1.1); glutamate N-acetyltransferase (EC 2.3.1.35). Genes: argJ (sce2862, A9GEJ7)
  L-glutamate + acetyl-CoA = N-acetyl-L-glutamate + CoA + H(+) [RHEA:24292]
  N(2)-acetyl-L-ornithine + L-glutamate = N-acetyl-L-glutamate + L-ornithine [RHEA:15349]
Step 2 of 4: acetylglutamate kinase (EC 2.7.2.8). Genes: argB1 (sce0073, A9GL61)
  N-acetyl-L-glutamate + ATP = N-acetyl-L-glutamyl 5-phosphate + ADP [RHEA:14629]
Step 3 of 4: N-acetyl-gamma-glutamyl-phosphate reductase (EC 1.2.1.38). Genes: argC (sce4967, A9FKM3)
  N-acetyl-L-glutamate 5-semialdehyde + phosphate + NADP(+) = N-acetyl-L-glutamyl 5-phosphate + NADPH + H(+) [RHEA:21588]
Step 4 of 4: acetylornithine transaminase (EC 2.6.1.11). Genes: argD (sce0005, A9GHU7)
  N(2)-acetyl-L-ornithine + 2-oxoglutarate = N-acetyl-L-glutamate 5-semialdehyde + L-glutamate [RHEA:18049]

Sub-pathway: carbamoyl phosphate from bicarbonate
Step 1 of 1: carbamoyl-phosphate synthase (glutamine-hydrolyzing) (EC 6.3.5.5). Genes: carA2 (sce2400, A9G1Y6)
  hydrogencarbonate + L-glutamine + 2 ATP + H2O = carbamoyl phosphate + L-glutamate + 2 ADP + phosphate + 2 H(+) [RHEA:18633]
  L-glutamine + H2O = L-glutamate + NH4(+) [RHEA:15889]

Sub-pathway: L-arginine from L-ornithine and carbamoyl phosphate
Step 2 of 3: argininosuccinate synthase (EC 6.3.4.5). Genes: argG (sce5046, A9FLF8)
  L-citrulline + L-aspartate + ATP = 2-(N(omega)-L-arginino)succinate + AMP + diphosphate + H(+) [RHEA:10932]

Not placed at a step:
Member: N-acetylornithine carbamoyltransferase (EC 2.1.3.9). Genes: argF1 (sce0074, A9GL64)
  N(2)-acetyl-L-ornithine + carbamoyl phosphate = N(2)-acetyl-L-citrulline + phosphate + H(+) [RHEA:18609]
